Maturation

Organism: Picea abies
Source: Plant Reactome R-PAB-9675782

Inferred computationally, by protein orthology, from the curated rice pathway; names of forms and residue numbers follow that pathway's proteins.

Part of: Synthesis of DNA

Steps:

Reaction 1: Removal of remaining Flap
Inputs: Processive complex:Okazaki fragment:Remaining flap
Outputs: Processive complex:nicked DNA from adjacent Okazaki fragments
Compartment: nucleoplasm
Catalyst: Homologues of FEN1A, 5'-flap endonuclease activity
Where:
  Processive complex:Okazaki fragment:Remaining flap = complex of Okazaki fragment, Remaining Flap, origin of replication, PCNA homotrimer, DNA polymerase delta tetramer
  PCNA homotrimer = complex of 3 Homologues of PCNA
  Homologues of PCNA = any of MA_10434805g0020, MA_83835g0010
  DNA polymerase delta tetramer = complex of Homologues of POLD1, MA_10435124g0010, Ghost homologue of POLD3, Ghost homologue of POLD4
  Homologues of POLD1 = any of MA_36703g0010, MA_30232g0010, MA_9236818g0010, MA_10427959g0010
  Processive complex:nicked DNA from adjacent Okazaki fragments = complex of origin of replication, PCNA homotrimer, DNA polymerase delta tetramer, Okazaki fragment minus Flap
  Homologues of FEN1A = any of MA_162944g0010, MA_10395621g0010, MA_874932g0010, MA_9971131g0010, MA_955397g0010, MA_9716862g0010, MA_7875928g0010

Members (14): MA_10395621g0010, MA_10427959g0010, MA_10434805g0020, MA_10435124g0010, MA_162944g0010, MA_30232g0010, MA_36703g0010, MA_7875928g0010, MA_83835g0010, MA_874932g0010, MA_9236818g0010, MA_955397g0010, MA_9716862g0010, MA_9971131g0010